Organism: Camellia sinensis
Source: TeaCyc enzyme list, placed on PMN pathways by enzyme name (computationally predicted pathway/genome database)

Steps:
1. UDP-α-D-glucose + a 1,4-β-D-glucan => a 1,4-β-D-glucan + UDP (EC 2.4.1.168)
   no enzyme is linked to this step in the database
2. a 1,4-β-D-glucan + UDP-α-D-xylose => a GXGG xylogulcan + UDP (EC 2.4.2.39)
   enzyme: xyloglucan 6-xylosyltransferase, encoded by CSS0041303, CSS0020780, CSS0042822, CSS0043334, CSS0043602, CSS0000644, CSS0004582, CSS0006307, CSS0008097, CSS0027973, CSS0028345, CSS0009779, CSS0011057, CSS0030914, CSS0031325, CSS0032192, CSS0045171, CSS0046010, CSS0034286, CSS0036195, CSS0048647, CSS0049310, CSS0038421, CSS0017299
3. a GXGG xylogulcan + 2 UDP-α-D-xylose => an XXXG xylogulcan + 2 UDP + 2 H+ (EC 2.4.2.39)
   enzyme: xyloglucan 6-xylosyltransferase, encoded by CSS0041303, CSS0020780, CSS0042822, CSS0043334, CSS0043602, CSS0000644, CSS0004582, CSS0006307, CSS0008097, CSS0027973, CSS0028345, CSS0009779, CSS0011057, CSS0030914, CSS0031325, CSS0032192, CSS0045171, CSS0046010, CSS0034286, CSS0036195, CSS0048647, CSS0049310, CSS0038421, CSS0017299
4. UDP-α-D-galactose + an XXXG xylogulcan => an XXLG xylogulcan + UDP
   enzyme: xyloglucan galactosyltransferase, encoded by CSS0042470, CSS0042818, CSS0023068, CSS0003438, CSS0005579, CSS0028123, CSS0045208, CSS0032951, CSS0046682, CSS0049986, CSS0016447, CSS0018839, CSS0040471, CSS0019398
5. UDP-α-D-galactose + an XXLG xylogulcan => an XLLG xylogulcan + UDP
   no enzyme is linked to this step in the database
6. GDP-β-L-fucose + an XLLG xylogulcan => an XLFG xylogulcan + GDP + H+ (EC 2.4.1)
   no enzyme is linked to this step in the database

Genes (38): CSS0041303, CSS0020780, CSS0042822, CSS0043334, CSS0043602, CSS0000644, CSS0004582, CSS0006307, CSS0008097, CSS0027973, CSS0028345, CSS0009779, CSS0011057, CSS0030914, CSS0031325, CSS0032192, CSS0045171, CSS0046010, CSS0034286, CSS0036195, CSS0048647, CSS0049310, CSS0038421, CSS0017299, CSS0042470, CSS0042818, CSS0023068, CSS0003438, CSS0005579, CSS0028123, CSS0045208, CSS0032951, CSS0046682, CSS0049986, CSS0016447, CSS0018839, CSS0040471, CSS0019398

This is the pathway xyloglucan biosynthesis

Identifier: PWY-5936
Pathway class: Polysaccharide Biosynthesis
Evidence in the reference record: experimental
References: PMID 17011813, 12837954, 12032363

Summary (from the reference record of this pathway):
General Background Xyloglucan is the major component of the hemicellulose in cell walls of dicotyledon type I and non-graminaceous monocotyledons plants. It also exists in some seeds of trees growing in the tropical zone. Xyloglucan interacts with cellulose microfibrils via hydrogen bonds to form a structural network that is assumed to play a key role in cell wall integrity. Cross-linking between the xyloglucan chains is a major factor in the stability of the resulting three-dimensional matrix. Xyloglucan has a backbone of β-1,4-linked glucose residues, most of which are substituted in C-6 by α-D-xylosyl residues [PMID 8252539]. Some of the xylosyl residues are further substituted by (1,2)-β-D-galactosyl residues, and some of the galactosyl residues are capped by (1,2)-α-L-fucose [PMID 12837954, 17011813]. A common terminology uses G for basic non-substituted glucosyl units within a xylosylglycan, X for glucose residues substituted by α-D-xylose, L for glucose residues substituted by α-D-xylose and β-D-galactose, and F for glucose residues substituted by α-D-xylose, β-D-galactose and α-L-fucose. Fucosyl residues are typically absent from seed xyloglucans but present on the xyloglucans in the vegatative portions of the same plant. Most xylosylglucans consist of repeating heptasaccharide XXXG units. The average molecular weight of xyloglucan is more than 50 000. About This Pathway The biosynthesis of xyloglucan is still not well understood. It is well established that xyloglucan is assembled within Golgi stacks and transported in Golgi-derived vesicles to the cell wall. The glucan synthase that is involved in xyloglucan synthesis is likely encoded by AT3G28180 gene, characterized from Nasturtium and Arabidopsis [PMID 17488821]. Three xyloglucan 6-xylosyltransferase enzymes that catalyze the transfer of xylose from UDP-α-D-xylose onto β(1,4)-linked glucan chains have been reported from Arabidopsis thaliana [PMID 12032363, 16982611, 18557833]. Two of the enzymes (AT3G62720 and AT4G02500) were shown to preferentially add one xylose to unsubstituted glucans at the second position from the non-reducing end. When using cellohexaose (GGGGGG), the preferred substrate, the enzymes produced mostly GGXGGG, with GGXXGG also formed after long incubations with a high substrate ratio [PMID 16982611]. While the activity of the third enzyme, AT1G74380, has not been well characterized, it has been shown that a mutant lacking it shows a reduced xyloglucan content [PMID 18557833]. A xyloglucan galactosyltransferase (AT2G20370) that attaches an α-L-D-galactose residue specifically to the third xylose residue within the XXXG core structure has been reported from Arabidopsis [PMID 12837954]. Other galactosyltransferases may be necessary for galactosylation of other opsitions [PMID 15020758]. Finally, the Arabidopsis xyloglucan α-1,2-fucosyltransferase (AT2G03220) that attaches an α-L-fucose residue to the third xylose residue within the XXXG core structure has been identified and characterized [PMID 11854459].
